MapMan bin: Plant reproduction > fertilization > pollen tube guidance > regulatory protein (MLO)
Species: Arabidopsis thaliana
Database: MapMan bin assignment (MapMan store resource 532)
Identifier: 28.3.1.2
Parent bin: Plant reproduction > fertilization > pollen tube guidance

Genes assigned to this bin (5):
MLO9, MLO8, MLO10, MLO7, MLO5
